# Cellular respiration > oxidative phosphorylation > cytochrome c oxidase complex > accessory assembly components > component SURF1

Organism: Davidia involucrata
Source: MapMan bin assignment (PLAZA 5.0)

Genes assigned to this bin (1):
- Dinv20235

Identifier: 2.4.5.2.8
Parent bin: Cellular respiration > oxidative phosphorylation > cytochrome c oxidase complex > accessory assembly components
